EMBL GEMs Salisediminibacterium haloalkalitolerans 10nlg: Anaplerotic Reactions
Organism: Salisediminibacterium haloalkalitolerans 10nlg
8 reactions and 8 genes.
The model file names no subsystems; reactions are grouped by the subsystem or pathway that their identifiers have in BiGG, VMH, KEGG or MetaCyc, so a group may be only a fragment of its pathway.

- Isocitrate → Glyoxylate + Succinate in the cytosol. Isocitrate lyase (EC 4.1.3.1), encoded by WP_093074571.1.
- Acetyl-CoA + Glyoxylate + H2O → CoA + H+ + L-Malate in the cytosol. Malate synthase (EC 2.3.3.9), encoded by WP_093074569.1.
- L-Malate + NAD+ → CO2 + NADH + Pyruvate in the cytosol. Malic enzyme (NAD) (EC 1.1.1.39), encoded by WP_093073564.1.
- L-Malate + NADP+ → CO2 + NADPH + Pyruvate in the cytosol. Malic enzyme (NADP) (EC 1.1.1.40), encoded by WP_093073564.1.
- H2O + Diphosphate → H+ + 2 Phosphate in the cytosol. Inorganic diphosphatase (EC 3.6.1.1), encoded by WP_093072429.1 or WP_093072465.1 or WP_093073473.1.
- H2O + Inorganic triphosphate → H+ + Phosphate + Diphosphate in the cytosol. Inorganic triphosphatase (EC 3.6.1.25), encoded by WP_093072429.1.
- CO2 + H2O + Phosphoenolpyruvate → H+ + Oxaloacetate + Phosphate in the cytosol. Phosphoenolpyruvate carboxylase (EC 4.1.1.31), encoded by WP_093072836.1.
- ATP + Oxaloacetate → ADP + CO2 + Phosphoenolpyruvate in the cytosol. Phosphoenolpyruvate carboxykinase (EC 4.1.1.49), encoded by WP_093073271.1.

Genes: WP_093074571.1, WP_093074569.1, WP_093073564.1, WP_093072429.1, WP_093072465.1, WP_093073473.1, WP_093072836.1, WP_093073271.1